Lipoprotein biosynthesis (N-acyl transfer) in Rhodohalobacter barkolensis

Class: Protein modification. Proteins placed by automatic annotation (unreviewed entries).

Member: apolipoprotein N-acyltransferase (EC 2.3.1.269). Genes: lnt (CWD77_06360, A0A2N0VLP1)
  N-terminal S-1,2-diacyl-sn-glyceryl-L-cysteinyl-[lipoprotein] + a glycerophospholipid = N-acyl-S-1,2-diacyl-sn-glyceryl-L-cysteinyl-[lipoprotein] + a 2-acyl-sn-glycero-3-phospholipid + H(+) [RHEA:48228]
